One subsystem of EMBL GEMs Micromonospora narathiwatensis DSM 45248, a genome-scale metabolic model of Micromonospora narathiwatensis DSM 45248: 28 reactions and 20 genes.
The model file names no subsystems; reactions are grouped by the subsystem or pathway that their identifiers have in BiGG, VMH, KEGG or MetaCyc, so a group may be only a fragment of its pathway.

reaction | equation | compartment | EC | gene rule | PMID
Acetaldehyde reversible transport | Acetaldehyde [extracellular space] ⇌ Acetaldehyde [cytosol] | several | - | none (spontaneous) | -
D arabinose reversible transport | D Arabinose [extracellular space] ⇌ D Arabinose [cytosol] | several | - | - | -
L arganine reversible transport via proton symport | L-Arginine [extracellular space] + H+ [extracellular space] → L-Arginine [cytosol] + H+ [cytosol] | several | - | WP_091198777.1 | -
Benzoate transport (diffusion) | Benzoate [extracellular space] ⇌ Benzoate [cytosol] | several | - | none (spontaneous) | -
CAATPS | ATP [cytosol] + 2 Calcium [cytosol] + H2O [cytosol] → ADP [cytosol] + Phosphate [cytosol] + 2 Calcium [extracellular space] + H+ [extracellular space] | several | - | WP_091199781.1 | -
CO2 transporter via diffusion | CO2 [extracellular space] ⇌ CO2 [cytosol] | several | - | none (spontaneous) | -
Deoxyribose transport via ABC system | ATP [cytosol] + H2O [cytosol] + Deoxyribose [extracellular space] → ADP [cytosol] + H+ [cytosol] + Phosphate [cytosol] + Deoxyribose [cytosol] | several | - | - | -
Ethanolamine transport via diffusion  extracellular | Ethanolamine [extracellular space] ⇌ Ethanolamine [cytosol] | several | - | - | -
D-glucose transport in via proton symport | D-Glucose [extracellular space] + H+ [extracellular space] → D-Glucose [cytosol] + H+ [cytosol] | several | - | WP_091195222.1 | -
Glyceraldehyde facilitated diffusion | D-Glyceraldehyde [extracellular space] ⇌ D-Glyceraldehyde [cytosol] | several | - | WP_091190759.1 | -
Glycerol transport via channel | Glycerol [cytosol] ⇌ Glycerol [extracellular space] | several | - | WP_091190759.1 | -
Guanine reversible transport via proton symport | Guanine [extracellular space] + H+ [extracellular space] → Guanine [cytosol] + H+ [cytosol] | several | - | WP_091196609.1 | -
H2O transport via diffusion | H2O [extracellular space] ⇌ H2O [cytosol] | several | - | WP_091190759.1 (can also be spontaneous) | -
H2St | Hydrogen sulfide [extracellular space] ⇌ Hydrogen sulfide [cytosol] | several | - | none (spontaneous) | -
Hypoxanthine reversible transport via proton symport | H+ [extracellular space] + Hypoxanthine [extracellular space] → H+ [cytosol] + Hypoxanthine [cytosol] | several | - | WP_091196609.1 | -
Potassium reversible transport  via proton symport | H+ [extracellular space] + Potassium [extracellular space] → H+ [cytosol] + Potassium [cytosol] | several | - | WP_091192201.1 or WP_091198489.1 | -
Melibiose transport in via symport | H+ [extracellular space] + Melibiose [extracellular space] → H+ [cytosol] + Melibiose [cytosol] | several | - | - | -
L methionine reversible transport via proton symport | H+ [extracellular space] + L-Methionine [extracellular space] ⇌ H+ [cytosol] + L-Methionine [cytosol] | several | - | - | -
Sodium proton antiporter  HNA is 11 | Sodium [cytosol] + H+ [extracellular space] → H+ [cytosol] + Sodium [extracellular space] | several | - | WP_091190874.1 or WP_091190878.1 or WP_091190881.1 or WP_091190883.1 or WP_091190890.1 or WP_091192603.1 or WP_091196114.1 or WP_091202244.1 | -
Ammonia reversible transport | Ammonium [extracellular space] ⇌ Ammonium [cytosol] | several | - | WP_091190499.1 (can also be spontaneous) | -
NO transport (diffusion) | Nitric oxide [extracellular space] ⇌ Nitric oxide [cytosol] | several | - | - | -
O2 transport  diffusion | O2 [extracellular space] ⇌ O2 [cytosol] | several | - | none (spontaneous) | -
Pantothenate reversible transport via proton symport | H+ [extracellular space] + (R)-Pantothenate [extracellular space] ⇌ H+ [cytosol] + (R)-Pantothenate [cytosol] | several | - | WP_091199582.1 | -
L proline reversible transport via proton symport | H+ [extracellular space] + L-Proline [extracellular space] ⇌ H+ [cytosol] + L-Proline [cytosol] | several | - | WP_091196556.1 | -
SO4t4 2 | 2 Sodium [extracellular space] + Sulfate [extracellular space] → 2 Sodium [cytosol] + Sulfate [cytosol] | several | - | WP_091193557.1 | -
Spermidine transport out via proton antiport | Spermidine [cytosol] + H+ [extracellular space] → H+ [cytosol] + Spermidine [extracellular space] | several | - | WP_091195222.1 | -
Succinate transport via proton symport | H+ [extracellular space] + Succinate [extracellular space] ⇌ H+ [cytosol] + Succinate [cytosol] | several | - | WP_091191615.1 | -
Urea transport via facilitate diffusion | Urea [extracellular space] ⇌ Urea [cytosol] | several | - | WP_091190759.1 | -

Subsystem: Transport, extracellular